Steroid biosynthesis - Vanessa cardui (painted lady)
KEGG pathway vcd00100
Organism: Vanessa cardui (painted lady) (Eukaryotes > Animals > Insects > Lepidoptera)
Derived from the reference map by orthology, which does not show that the pathway is active here.
Class: Metabolism > Lipid metabolism

[Reactions]
- Isofucosterol => beta-Sitosterol. Isofucosterol + NADPH + H+ <=> beta-Sitosterol + NADP+ (R07488, EC 1.3.1.-). Catalysed by Delta24-sterol reductase: 124537337, 124540550.
- 24-Methylenecholesterol => Campesterol. 24-Methylenecholesterol + NADPH + H+ <=> Campesterol + NADP+ (R07493, EC 1.3.1.-). Catalysed by Delta24-sterol reductase: 124537337, 124540550.
- 4,4-Dimethyl-5alpha-cholesta-8,14,24-trien-3beta-ol => 14-Demethyllanosterol. 14-Demethyllanosterol + NADP+ <=> 4,4-Dimethyl-5alpha-cholesta-8,14,24-trien-3beta-ol + NADPH + H+ (R05639, EC 1.3.1.70). Catalysed by Delta14-sterol reductase (lamin-B receptor): LBR (124543789).
- Zymosterol <=> 5alpha-Cholest-8-en-3beta-ol. Zymosterol + NADPH + H+ <=> 5alpha-Cholest-8-en-3beta-ol + NADP+ (R07498, EC 1.3.1.72). Catalysed by Delta24-sterol reductase: 124537337, 124540550.
- 24-Methylenecholesterol => 24-epi-Campesterol. 24-Methylenecholesterol + NADPH + H+ <=> 24-epi-Campesterol + NADP+ (R11096, EC 1.3.1.-). Catalysed by Delta24-sterol reductase: 124537337, 124540550.
- Lanosterol <=> 24,25-Dihydrolanosterol. Lanosterol + NADPH + H+ <=> 24,25-Dihydrolanosterol + NADP+ (R03689, EC 1.3.1.72). Catalysed by Delta24-sterol reductase: 124537337, 124540550.
- 14-Demethyllanosterol <=> 4,4-Dimethyl-5alpha-cholesta-8-en-3beta-ol. 14-Demethyllanosterol + NADPH + H+ <=> 4,4-Dimethyl-5alpha-cholesta-8-en-3beta-ol + NADP+ (R07499, EC 1.3.1.72). Catalysed by Delta24-sterol reductase: 124537337, 124540550.
- 7-Dehydrodesmosterol <=> 7-Dehydrocholesterol. 7-Dehydrodesmosterol + NADPH + H+ <=> 7-Dehydrocholesterol + NADP+ (R07507, EC 1.3.1.72). Catalysed by Delta24-sterol reductase: 124537337, 124540550.
- Lathosterol <=> 5alpha-Cholesta-7,24-dien-3beta-ol. Lathosterol + NADP+ <=> 5alpha-Cholesta-7,24-dien-3beta-ol + NADPH + H+ (R05703, EC 1.3.1.72). Catalysed by Delta24-sterol reductase: 124537337, 124540550.
- Cholesterol <=> Desmosterol. Cholesterol + NADP+ <=> Desmosterol + H+ + NADPH (R01457, EC 1.3.1.72). Catalysed by Delta24-sterol reductase: 124537337, 124540550.
- Cholesterol <=> Cholesterol ester. Acyl-CoA + Cholesterol <=> CoA + Cholesterol ester (R01461, EC 2.3.1.26). Catalysed by sterol O-acyltransferase: 124533682.
- Cholesterol ester => Cholesterol. Cholesterol ester + H2O <=> Cholesterol + Fatty acid (R01462, EC 3.1.1.13). Catalysed by lysosomal acid lipase/cholesteryl ester hydrolase: LOC124537465 (124537465), LOC124537855 (124537855), LOC124538027 (124538027), LOC124543443 (124543443), LOC124532487 (124532487), LOC124534118 (124534118), LOC124534302 (124534302), LOC124541406 (124541406).
